UDP-N-acetyl-alpha-D-glucosamine biosynthesis in Pseudomonas xionganensis

Class: Nucleotide-sugar biosynthesis. Proteins placed by automatic annotation (unreviewed entries).

Sub-pathway: UDP-N-acetyl-alpha-D-glucosamine from N-acetyl-alpha-D-glucosamine 1-phosphate
Step 1 of 1: UDP-N-acetylglucosamine diphosphorylase (EC 2.7.7.23); glucosamine-1-phosphate N-acetyltransferase (EC 2.3.1.157). Genes: glmU (GJV18_02005, A0A6I4KN35)
  N-acetyl-alpha-D-glucosamine 1-phosphate + UTP + H(+) = UDP-N-acetyl-alpha-D-glucosamine + diphosphate [RHEA:13509]
  alpha-D-glucosamine 1-phosphate + acetyl-CoA = N-acetyl-alpha-D-glucosamine 1-phosphate + CoA + H(+) [RHEA:13725]
